# DNA replication - Algibacter luteus
KEGG pathway alut03030
Organism: Algibacter luteus (Prokaryotes > Bacteria > Bacteroidota > Algibacter)
The steps and any description are KEGG's general ones. This genome's genes are matched to them by orthology.
Only part of this genome's gene assignments is listed here.
Class: Genetic Information Processing > Replication and repair

Genes:
- ligA (O5O44_07765): NAD-dependent DNA ligase LigA [K01972; EC 6.5.1.2]
- dnaB (O5O44_06725): replicative DNA helicase [K02314; EC 5.6.2.3]
- dnaG (O5O44_14930): DNA primase [K02316; EC 2.7.7.101]
- polA (O5O44_00135): DNA polymerase I [K02335; EC 2.7.7.7]
- dnaE (O5O44_02375): DNA polymerase III subunit alpha [K02337; EC 2.7.7.7]
- dnaE (O5O44_03235): DNA polymerase III subunit alpha [K02337; EC 2.7.7.7]
- dnaN (O5O44_11710): DNA polymerase III subunit beta [K02338; EC 2.7.7.7]
- holA (O5O44_10125): DNA polymerase III subunit delta [K02340; EC 2.7.7.7]
- O5O44_01585: DNA polymerase III subunit delta' [K02341; EC 2.7.7.7]
- O5O44_08010: exonuclease domain-containing protein [K02342; EC 2.7.7.7]
- O5O44_11455: 3'-5' exonuclease [K02342; EC 2.7.7.7]
- O5O44_11580: 3'-5' exonuclease [K02342; EC 2.7.7.7]
- O5O44_12420: 3'-5' exonuclease [K02342; EC 2.7.7.7]
- dnaX (O5O44_08990): DNA polymerase III subunit gamma/tau [K02343; EC 2.7.7.7]
- ssb (O5O44_00520): single-strand DNA-binding protein [K03111]
- ssb (O5O44_02790): single-strand DNA-binding protein [K03111]
- ssb (O5O44_10740): single-strand DNA-binding protein [K03111]
- ssb (O5O44_14325): single-strand DNA-binding protein [K03111]
- O5O44_00915: ribonuclease H family protein [K03469; EC 3.1.26.4]
- rnhA (O5O44_10980): ribonuclease HI [K03469; EC 3.1.26.4]
- O5O44_13850: ribonuclease HII [K03470; EC 3.1.26.4]
